L-methionine biosynthesis via de novo pathway in Labeo rohita

Class: Amino-acid biosynthesis. Proteins placed by automatic annotation (unreviewed entries).

Other members. Genes: ROHU_035422 (A0A498LHW4), ROHU_025977 (A0A498MPC6)
